EMBL GEMs Idiomarina loihiensis L2TR: Exchange and demand reactions
Organism: Idiomarina loihiensis L2TR
105 reactions.

Boundary reactions, extracellular space, both ways: D-Glucose; H2O; H+; 3,4-Dihydroxybenzoate; L-Leucine; 3-Methylbutanoic acid; 3-Oxoadipate; L-alanine-D-glutamate-meso-2,6-diaminoheptanedioate; L-Alanine; Chloride; Acetaldehyde; Acetate; Choline; Phosphate; R Acetoin; Adenosine; Ammonium; L-Malate; L-Cysteine; D-Alanine; L-Glutamine; Glycine; L-Serine; L-Threonine; L-Arginine; Allantoin; Fe3+; L-Lysine; L-Aspartate; Potassium; L-Proline; Methanol; Butyrate (n-C4:0); Benzoate; Calcium; Citrate; Magnesium; Mn2+; Co2+; Zinc; Succinate; Formate; Cold adapted KDO(2)-lipid (A); CO2; Cu2+; Cu+; Cyanate; O2; L-Glutamate; Cytidine; Diacetyl; Deoxyadenosine; Decanoate (n-C10:0); Deoxycytidine; D-Serine; Deoxyuridine; Ethanolamine; Ethanol; H2; Fe2+; D-Fructose; Fumarate; Sn-Glycero-3-phosphocholine; Sn-Glycero-3-phosphoethanolamine; Glycerophosphoserine; Galactitol; D-Gluconate; D-Glucuronate; Glycine betaine; Glycolate; Glycerol; Guanine; Hydrogen sulfide; Hypoxanthine; L-Isoleucine; Myo-Inositol; KDO(2)-lipid IV(A); KDO(2)-lipid (A); L-Lactate; Undecaprenyl diphosphate; Nitrous oxide; Nitrite; Nitrate; Nitric oxide; Uridine; Undecaprenyl diphosphate galactose-rhamnose-mannose-abequose-acetyl; Octanoate (n-C8:0); Propionate (n-C3:0); L-Prolinylglycine; Pyruvate; Sulfate; L-Valine; Spermidine; Sulfite; Sulfur; Thymidine; Toluene; Thiosulfate; Undecaprenyl phosphate.
Boundary reactions, cytosol, leaves the system: 2-Octaprenyl-6-hydroxyphenol; P-Cresol; 4-Hydroxy-benzyl alcohol; 5'-deoxyribose; Heme O; Lipoate (protein bound).